Organism: Kribbella qitaiheensis. Proteins placed by automatic annotation (unreviewed entries).

Sub-pathway: 5-aminolevulinate from L-glutamyl-tRNA(Glu)
Step 1 of 2: glutamyl-tRNA reductase (EC 1.2.1.70). Genes: hemA (F1D05_16600, A0A7G6WZ23)
  (S)-4-amino-5-oxopentanoate + tRNA(Glu) + NADP(+) = L-glutamyl-tRNA(Glu) + NADPH + H(+) [RHEA:12344]
Step 2 of 2: glutamate-1-semialdehyde 2,1-aminomutase (EC 5.4.3.8). Genes: hemL (F1D05_16385, A0A7G6X9P9)
  (S)-4-amino-5-oxopentanoate = 5-aminolevulinate [RHEA:14265]

Sub-pathway: coproporphyrinogen-III from 5-aminolevulinate
Step 1 of 4: porphobilinogen synthase (EC 4.2.1.24). Genes: hemB (F1D05_16585, A0A7G6WZ21)
  2 5-aminolevulinate = porphobilinogen + 2 H2O + H(+) [RHEA:24064]
Step 4 of 4: uroporphyrinogen decarboxylase (EC 4.1.1.37). Genes: hemE (F1D05_36980, A0A7G6X8B4)
  uroporphyrinogen III + 4 H(+) = coproporphyrinogen III + 4 CO2 [RHEA:19865]

Pathway: protoporphyrin-IX biosynthesis (porphyrin-containing compound metabolism) in Kribbella qitaiheensis.
